L-alanine degradation via dehydrogenase pathway in Streptomyces broussonetiae

Class: Amino-acid degradation. Proteins placed by automatic annotation (unreviewed entries).

Sub-pathway: NH(3) and pyruvate from L-alanine
Step 1 of 1: alanine dehydrogenase (EC 1.4.1.1). Genes: ald (GQF42_11625, A0A6I6NNC2)
  L-alanine + NAD(+) + H2O = pyruvate + NH4(+) + NADH + H(+) [RHEA:18405]
